Heme biosynthesis in Trichlorobacter lovleyi IAE

Genome GCF_015239775.1 (Thermodesulfobacteriota); 11 of 14 orthologous groups present.

- GlnS, Glutamyl-tRNA synthetase (COG0008; EC 6.1.1.17): FY034_RS02235 (WP_265553421.1, 466 aa), FY034_RS03830 (WP_265555213.1, 303 aa), FY034_RS09705 (WP_265549979.1, 558 aa)
- HemA, Glutamyl-tRNA reductase (COG0373; EC 1.2.1.70): FY034_RS01830 (WP_265553315.1, 434 aa)
- HemL, Glutamate-1-semialdehyde aminotransferase (COG0001; EC 5.4.3.8): FY034_RS14600 (WP_265551807.1, 428 aa)
- HemB, Delta-aminolevulinic acid dehydratase (porphobilinogen synthase) (COG0113; EC 4.2.1.24): FY034_RS02870 (WP_265553603.1, 326 aa)
- HemC, Porphobilinogen deaminase (COG0181; EC 2.5.1.61): FY034_RS01825 (WP_012468586.1, 312 aa)
- HemD, Uroporphyrinogen-III synthase (COG1587; EC 4.2.1.75): FY034_RS01820 (WP_265553313.1, 276 aa)
- HemE, Uroporphyrinogen-III decarboxylase (COG0407; EC 4.1.1.37): FY034_RS15200 (WP_265552031.1, 340 aa)
- HemN, Coproporphyrinogen III oxidase, SAM-dependent (COG0635; EC 1.3.98.3): FY034_RS05175 (WP_265554274.1, 380 aa)
- FldA, Protoporphyrinogen IX dehydrogenase (menaquionone) (COG0716; EC 1.3.5.3): FY034_RS18380 (WP_265555359.1, 275 aa)
- HemY, Protoporphyrinogen IX oxidase (COG1232; EC 1.3.3.4): FY034_RS01910 (WP_265553336.1, 467 aa), FY034_RS08825 (WP_265549680.1, 453 aa)
- HemH, Protoheme ferro-lyase (ferrochelatase) (COG0276; EC 4.99.1.1): FY034_RS13610 (WP_265551451.1, 317 aa)
Not found in this genome: HemF (COG0408), HemJ (COG1981), CysG2 (COG1648)
